Pathway: Vitamin B6 metabolism - Corynebacterium resistens
KEGG pathway crd00750
Organism: Corynebacterium resistens (Prokaryotes > Bacteria > Actinomycetota > Corynebacterium)
Projected from a reference pathway through KEGG orthologs, so not all of it need apply to this organism.
Class: Metabolism > Metabolism of cofactors and vitamins

[Reactions]
  2-Oxo-3-hydroxy-4-phosphobutanoate <=> O-Phospho-4-hydroxy-L-threonine. O-Phospho-4-hydroxy-L-threonine + 2-Oxoglutarate <=> 2-Oxo-3-hydroxy-4-phosphobutanoate + L-Glutamate (R05085, EC 2.6.1.52). Catalysed by phosphoserine aminotransferase: serC (CRES_0335).
  D-Ribose 5-phosphate + D-Glyceraldehyde 3-phosphate + L-Glutamine => Pyridoxal phosphate. D-Ribose 5-phosphate + D-Glyceraldehyde 3-phosphate + L-Glutamine <=> Pyridoxal phosphate + L-Glutamate + 3 H2O + Orthophosphate (R10089, EC 4.3.3.6). Catalysed by pyridoxal 5'-phosphate synthase pdxS subunit: pdxS (CRES_1141); pyridoxal 5'-phosphate synthase pdxT subunit: pdxT (CRES_1139).
  O-Phospho-4-hydroxy-L-threonine => 4-Hydroxy-L-threonine. O-Phospho-4-hydroxy-L-threonine + H2O <=> 4-Hydroxy-L-threonine + Orthophosphate (R05086, EC 4.2.3.1). Catalysed by threonine synthase: thrC (CRES_0732).

[Modules complete in this genome]
  Pyridoxal phosphate biosynthesis, R5P + glyceraldehyde-3P + glutamine => pyridoxal-P (M00916)
